Chromatin organisation > nucleosome remodeling > SWI/SNF chromatin remodeling complexes > BAF-type modules > component BRD
Olea europaea, MapMan bin assignment (PLAZA 5.0)

Identifier: 12.4.1.2.2
Parent bin: Chromatin organisation > nucleosome remodeling > SWI/SNF chromatin remodeling complexes > BAF-type modules

Genes assigned to this bin (2):
- Oeu023426.1
- Oeu062585.1
